Fatty acid synthesis in Mycobacterium tuberculosis variant pinnipedii MP2 (part 1 of 3)
Subsystem of AGORA2 Mycobacterium tuberculosis variant pinnipedii MP2, a genome-scale metabolic model of Mycobacterium tuberculosis variant pinnipedii MP2, version 2.01. It holds 130 reactions and 71 genes.
Reactions are grouped by the subsystem they have in other AGORA2 strains.

1. 2-methylpropionyl-ACPmalonyl-[acyl-carrier-protein] C-acyltransferase (decarboxylating), EC 2.3.1.41
   2-methylpropionyl-ACP,isobutyryl-ACP + H+ + Malonyl-[acyl-carrier protein] => 4-methyl-3-oxo-pentanoyl-ACP + acyl carrier protein + CO2  (cytoplasm)
   Genes: Mycobacterium_tuberculosis_variant_pinnipedii_MP2__.RAST.CDS.1961 and (Mycobacterium_tuberculosis_variant_pinnipedii_MP2__.RAST.CDS.2420 or Mycobacterium_tuberculosis_variant_pinnipedii_MP2__.RAST.CDS.2419)

2. 4-methyl-3-oxo-pentanoyl-ACPNADP+ oxidoreductase, EC 1.1.1.100
   4-methyl-3-oxo-pentanoyl-ACP + H+ + NADPH <=> 4-methyl-3-hydroxy-pentanoyl-ACP + NADP+  (cytoplasm)
   Genes: Mycobacterium_tuberculosis_variant_pinnipedii_MP2__.RAST.CDS.1930 or Mycobacterium_tuberculosis_variant_pinnipedii_MP2__.RAST.CDS.677 or Mycobacterium_tuberculosis_variant_pinnipedii_MP2__.RAST.CDS.1326 or Mycobacterium_tuberculosis_variant_pinnipedii_MP2__.RAST.CDS.4110 or Mycobacterium_tuberculosis_variant_pinnipedii_MP2__.RAST.CDS.2973 or Mycobacterium_tuberculosis_variant_pinnipedii_MP2__.RAST.CDS.2155

3. 3-methylbutanoyl-ACPmalonyl-[acyl-carrier-protein] C-acyltransferase (decarboxylating), EC 2.3.1.41
   3-methylbutanoyl-ACP,isovaleryl-ACP + H+ + Malonyl-[acyl-carrier protein] => 5-methyl-3-oxo-hexanoyl-ACP + acyl carrier protein + CO2  (cytoplasm)
   Genes: Mycobacterium_tuberculosis_variant_pinnipedii_MP2__.RAST.CDS.1961 and (Mycobacterium_tuberculosis_variant_pinnipedii_MP2__.RAST.CDS.2419 or Mycobacterium_tuberculosis_variant_pinnipedii_MP2__.RAST.CDS.2420)

4. 5-methyl-3-oxo-hexanoyl-ACPNADP+ oxidoreductase, EC 1.1.1.100
   5-methyl-3-oxo-hexanoyl-ACP + H+ + NADPH <=> 5-methyl-3-hydroxy-hexanoyl-ACP + NADP+  (cytoplasm)
   Genes: Mycobacterium_tuberculosis_variant_pinnipedii_MP2__.RAST.CDS.1326 or Mycobacterium_tuberculosis_variant_pinnipedii_MP2__.RAST.CDS.677 or Mycobacterium_tuberculosis_variant_pinnipedii_MP2__.RAST.CDS.1930 or Mycobacterium_tuberculosis_variant_pinnipedii_MP2__.RAST.CDS.2155 or Mycobacterium_tuberculosis_variant_pinnipedii_MP2__.RAST.CDS.2973 or Mycobacterium_tuberculosis_variant_pinnipedii_MP2__.RAST.CDS.4110

5. 5-methyl-3-hydroxy-hexanoyl-ACP hydro-lyase, EC 4.2.1.59
   5-methyl-3-hydroxy-hexanoyl-ACP => 5-methyl-trans-hex-2-enoyl-ACP + H2O  (cytoplasm)

6. 5-methyl-trans-hex-2-enoyl-ACPNAD+ oxidoreductase (A-specific), EC 1.3.1.9
   5-methyl-trans-hex-2-enoyl-ACP + H+ + NADH => 5-methyl-hexanoyl-ACP + NAD+  (cytoplasm)
   Genes: Mycobacterium_tuberculosis_variant_pinnipedii_MP2__.RAST.CDS.2156

7. 5-methyl-hexanoyl-ACPmalonyl-[acyl-carrier-protein] C-acyltransferase (decarboxylating), EC 2.3.1.41
   5-methyl-hexanoyl-ACP + H+ + Malonyl-[acyl-carrier protein] => 7-methyl-3-oxo-octanoyl-ACP + acyl carrier protein + CO2  (cytoplasm)
   Genes: Mycobacterium_tuberculosis_variant_pinnipedii_MP2__.RAST.CDS.1961 and (Mycobacterium_tuberculosis_variant_pinnipedii_MP2__.RAST.CDS.2420 or Mycobacterium_tuberculosis_variant_pinnipedii_MP2__.RAST.CDS.2419)

8. 7-methyl-3-oxo-octanoyl-ACPNADP+ oxidoreductase, EC 1.1.1.100
   7-methyl-3-oxo-octanoyl-ACP + H+ + NADPH <=> 7-methyl-3-hydroxy-octanoyl-ACP + NADP+  (cytoplasm)
   Genes: Mycobacterium_tuberculosis_variant_pinnipedii_MP2__.RAST.CDS.2973 or Mycobacterium_tuberculosis_variant_pinnipedii_MP2__.RAST.CDS.2155 or Mycobacterium_tuberculosis_variant_pinnipedii_MP2__.RAST.CDS.4110 or Mycobacterium_tuberculosis_variant_pinnipedii_MP2__.RAST.CDS.1326 or Mycobacterium_tuberculosis_variant_pinnipedii_MP2__.RAST.CDS.1930 or Mycobacterium_tuberculosis_variant_pinnipedii_MP2__.RAST.CDS.677

9. 7-methyl-3-hydroxy-octanoyl-ACP hydro-lyase, EC 4.2.1.59
   7-methyl-3-hydroxy-octanoyl-ACP => 7-methyl-trans-oct-2-enoyl-ACP + H2O  (cytoplasm)

10. 7-methyl-trans-oct-2-enoyl-ACPNAD+ oxidoreductase (A-specific), EC 1.3.1.9
   7-methyl-trans-oct-2-enoyl-ACP + H+ + NADH => 7-methyl-octanoyl-ACP + NAD+  (cytoplasm)
   Genes: Mycobacterium_tuberculosis_variant_pinnipedii_MP2__.RAST.CDS.2156

11. 7-methyl-octanoyl-ACPmalonyl-[acyl-carrier-protein] C-acyltransferase (decarboxylating), EC 2.3.1.41
   7-methyl-octanoyl-ACP + H+ + Malonyl-[acyl-carrier protein] => 9-methyl-3-oxo-decanoyl-ACP + acyl carrier protein + CO2  (cytoplasm)
   Genes: Mycobacterium_tuberculosis_variant_pinnipedii_MP2__.RAST.CDS.1961 and (Mycobacterium_tuberculosis_variant_pinnipedii_MP2__.RAST.CDS.2420 or Mycobacterium_tuberculosis_variant_pinnipedii_MP2__.RAST.CDS.2419)

12. 9-methyl-3-oxo-decanoyl-ACPNADP+ oxidoreductase, EC 1.1.1.100
   9-methyl-3-oxo-decanoyl-ACP + H+ + NADPH <=> 9-methyl-3-hydroxy-decanoyl-ACP + NADP+  (cytoplasm)
   Genes: Mycobacterium_tuberculosis_variant_pinnipedii_MP2__.RAST.CDS.677 or Mycobacterium_tuberculosis_variant_pinnipedii_MP2__.RAST.CDS.1930 or Mycobacterium_tuberculosis_variant_pinnipedii_MP2__.RAST.CDS.1326 or Mycobacterium_tuberculosis_variant_pinnipedii_MP2__.RAST.CDS.4110 or Mycobacterium_tuberculosis_variant_pinnipedii_MP2__.RAST.CDS.2973 or Mycobacterium_tuberculosis_variant_pinnipedii_MP2__.RAST.CDS.2155

13. 9-methyl-3-hydroxy-decanoyl-ACP hydro-lyase, EC 4.2.1.59
   9-methyl-3-hydroxy-decanoyl-ACP => 9-methyl-trans-dec-2-enoyl-ACP + H2O  (cytoplasm)

14. 9-methyl-trans-dec-2-enoyl-ACPNAD+ oxidoreductase (A-specific), EC 1.3.1.9
   9-methyl-trans-dec-2-enoyl-ACP + H+ + NADH => 9-methyl-decanoyl-ACP + NAD+  (cytoplasm)
   Genes: Mycobacterium_tuberculosis_variant_pinnipedii_MP2__.RAST.CDS.2156

15. 9-methyl-decanoyl-ACPmalonyl-[acyl-carrier-protein] C-acyltransferase (decarboxylating), EC 2.3.1.41
   9-methyl-decanoyl-ACP + H+ + Malonyl-[acyl-carrier protein] => 11-methyl-3-oxo-dodecanoyl-ACP + acyl carrier protein + CO2  (cytoplasm)
   Genes: (Mycobacterium_tuberculosis_variant_pinnipedii_MP2__.RAST.CDS.2420 or Mycobacterium_tuberculosis_variant_pinnipedii_MP2__.RAST.CDS.2419) and Mycobacterium_tuberculosis_variant_pinnipedii_MP2__.RAST.CDS.1961

16. 11-methyl-3-oxo-dodecanoyl-ACPNADP+ oxidoreductase, EC 1.1.1.100
   11-methyl-3-oxo-dodecanoyl-ACP + H+ + NADPH <=> 11-methyl-3-hydroxy-dodecanoyl-ACP + NADP+  (cytoplasm)
   Genes: Mycobacterium_tuberculosis_variant_pinnipedii_MP2__.RAST.CDS.1326 or Mycobacterium_tuberculosis_variant_pinnipedii_MP2__.RAST.CDS.677 or Mycobacterium_tuberculosis_variant_pinnipedii_MP2__.RAST.CDS.1930 or Mycobacterium_tuberculosis_variant_pinnipedii_MP2__.RAST.CDS.2973 or Mycobacterium_tuberculosis_variant_pinnipedii_MP2__.RAST.CDS.2155 or Mycobacterium_tuberculosis_variant_pinnipedii_MP2__.RAST.CDS.4110

17. 11-methyl-3-hydroxy-dodecanoyl-ACP hydro-lyase, EC 4.2.1.59
   11-methyl-3-hydroxy-dodecanoyl-ACP => 11-methyl-trans-dodec-2-enoyl-ACP + H2O  (cytoplasm)

18. 11-methyl-trans-dodec-2-enoyl-ACPNAD+ oxidoreductase (A-specific), EC 1.3.1.9
   11-methyl-trans-dodec-2-enoyl-ACP + H+ + NADH => 11-methyl-dodecanoyl-ACP + NAD+  (cytoplasm)
   Genes: Mycobacterium_tuberculosis_variant_pinnipedii_MP2__.RAST.CDS.2156

19. 11-methyl-dodecanoyl-ACPmalonyl-[acyl-carrier-protein] C-acyltransferase (decarboxylating), EC 2.3.1.41
   11-methyl-dodecanoyl-ACP + H+ + Malonyl-[acyl-carrier protein] => 13-methyl-3-oxo-tetra-decanoyl-ACP + acyl carrier protein + CO2  (cytoplasm)
   Genes: (Mycobacterium_tuberculosis_variant_pinnipedii_MP2__.RAST.CDS.2419 or Mycobacterium_tuberculosis_variant_pinnipedii_MP2__.RAST.CDS.2420) and Mycobacterium_tuberculosis_variant_pinnipedii_MP2__.RAST.CDS.1961

20. 13-methyl-3-oxo-tetra-decanoyl-ACPNADP+ oxidoreductase, EC 1.1.1.100
   13-methyl-3-oxo-tetra-decanoyl-ACP + H+ + NADPH <=> 13-methyl-3-hydroxy-tetra-decanoyl-ACP + NADP+  (cytoplasm)
   Genes: Mycobacterium_tuberculosis_variant_pinnipedii_MP2__.RAST.CDS.4110 or Mycobacterium_tuberculosis_variant_pinnipedii_MP2__.RAST.CDS.2155 or Mycobacterium_tuberculosis_variant_pinnipedii_MP2__.RAST.CDS.2973 or Mycobacterium_tuberculosis_variant_pinnipedii_MP2__.RAST.CDS.677 or Mycobacterium_tuberculosis_variant_pinnipedii_MP2__.RAST.CDS.1930 or Mycobacterium_tuberculosis_variant_pinnipedii_MP2__.RAST.CDS.1326

21. 13-methyl-3-hydroxy-tetra-decanoyl-ACP hydro-lyase, EC 4.2.1.59
   13-methyl-3-hydroxy-tetra-decanoyl-ACP => 13-methyl-trans-tetra-dec-2-enoyl-ACP + H2O  (cytoplasm)

22. 13-methyl-trans-tetra-dec-2-enoyl-ACPNAD+ oxidoreductase (A-specific), EC 1.3.1.9
   13-methyl-trans-tetra-dec-2-enoyl-ACP + H+ + NADH => 13-methyl-tetra-decanoyl-ACP + NAD+  (cytoplasm)
   Genes: Mycobacterium_tuberculosis_variant_pinnipedii_MP2__.RAST.CDS.2156

23. 13-methyl-tetra-decanoyl-ACPmalonyl-[acyl-carrier-protein] C-acyltransferase (decarboxylating), EC 2.3.1.41
   13-methyl-tetra-decanoyl-ACP + H+ + Malonyl-[acyl-carrier protein] => 15-methyl-3-oxo-hexa-decanoyl-ACP + acyl carrier protein + CO2  (cytoplasm)
   Genes: (Mycobacterium_tuberculosis_variant_pinnipedii_MP2__.RAST.CDS.2419 or Mycobacterium_tuberculosis_variant_pinnipedii_MP2__.RAST.CDS.2420) and Mycobacterium_tuberculosis_variant_pinnipedii_MP2__.RAST.CDS.1961

24. 15-methyl-3-oxo-hexa-decanoyl-ACPNADP+ oxidoreductase, EC 1.1.1.100
   15-methyl-3-oxo-hexa-decanoyl-ACP + H+ + NADPH <=> 15-methyl-3-hydroxy-hexa-decanoyl-ACP + NADP+  (cytoplasm)
   Genes: Mycobacterium_tuberculosis_variant_pinnipedii_MP2__.RAST.CDS.1326 or Mycobacterium_tuberculosis_variant_pinnipedii_MP2__.RAST.CDS.1930 or Mycobacterium_tuberculosis_variant_pinnipedii_MP2__.RAST.CDS.677 or Mycobacterium_tuberculosis_variant_pinnipedii_MP2__.RAST.CDS.2973 or Mycobacterium_tuberculosis_variant_pinnipedii_MP2__.RAST.CDS.2155 or Mycobacterium_tuberculosis_variant_pinnipedii_MP2__.RAST.CDS.4110

25. 15-methyl-3-hydroxy-hexa-decanoyl-ACP hydro-lyase, EC 4.2.1.59
   15-methyl-3-hydroxy-hexa-decanoyl-ACP => 15-methyl-trans-hexa-dec-2-enoyl-ACP + H2O  (cytoplasm)

26. 15-methyl-trans-hexa-dec-2-enoyl-ACPNAD+ oxidoreductase (A-specific), EC 1.3.1.9
   15-methyl-trans-hexa-dec-2-enoyl-ACP + H+ + NADH => 15-methyl-hexa-decanoyl-ACP + NAD+  (cytoplasm)
   Genes: Mycobacterium_tuberculosis_variant_pinnipedii_MP2__.RAST.CDS.2156

27. 4-methyl-3-oxo-hexanoyl-ACPmalonyl-[acyl-carrier-protein] C-acyltransferase (decarboxylating), EC 2.3.1.41
   2-methylbutanoyl-ACP,2-methylbutyryl-ACP + H+ + Malonyl-[acyl-carrier protein] => 4-methyl-3-oxo-hexanoyl-ACP + acyl carrier protein + CO2  (cytoplasm)
   Genes: Mycobacterium_tuberculosis_variant_pinnipedii_MP2__.RAST.CDS.1961 and (Mycobacterium_tuberculosis_variant_pinnipedii_MP2__.RAST.CDS.2419 or Mycobacterium_tuberculosis_variant_pinnipedii_MP2__.RAST.CDS.2420)

28. 4-methyl-3-oxo-hexanoyl-ACPNADP+ oxidoreductase, EC 1.1.1.100
   4-methyl-3-oxo-hexanoyl-ACP + H+ + NADPH <=> 4-methyl-3-hydroxy-hexanoyl-ACP + NADP+  (cytoplasm)
   Genes: Mycobacterium_tuberculosis_variant_pinnipedii_MP2__.RAST.CDS.2155 or Mycobacterium_tuberculosis_variant_pinnipedii_MP2__.RAST.CDS.2973 or Mycobacterium_tuberculosis_variant_pinnipedii_MP2__.RAST.CDS.4110 or Mycobacterium_tuberculosis_variant_pinnipedii_MP2__.RAST.CDS.1326 or Mycobacterium_tuberculosis_variant_pinnipedii_MP2__.RAST.CDS.677 or Mycobacterium_tuberculosis_variant_pinnipedii_MP2__.RAST.CDS.1930

29. 4-methyl-3-hydroxy-hexanoyl-ACP hydro-lyase, EC 4.2.1.59
   4-methyl-3-hydroxy-hexanoyl-ACP => 4-methyl-trans-hex-2-enoyl-ACP + H2O  (cytoplasm)

30. 4-methyl-trans-hex-2-enoyl-ACPNAD+ oxidoreductase (A-specific), EC 1.3.1.9
   4-methyl-trans-hex-2-enoyl-ACP + H+ + NADH => 4-methyl-hexanoyl-ACP + NAD+  (cytoplasm)
   Genes: Mycobacterium_tuberculosis_variant_pinnipedii_MP2__.RAST.CDS.2156

31. 4-methyl-hexanoyl-ACPmalonyl-[acyl-carrier-protein] C-acyltransferase (decarboxylating), EC 2.3.1.41
   4-methyl-hexanoyl-ACP + H+ + Malonyl-[acyl-carrier protein] => 6-methyl-3-oxo-octanoyl-ACP + acyl carrier protein + CO2  (cytoplasm)
   Genes: Mycobacterium_tuberculosis_variant_pinnipedii_MP2__.RAST.CDS.1961 and (Mycobacterium_tuberculosis_variant_pinnipedii_MP2__.RAST.CDS.2420 or Mycobacterium_tuberculosis_variant_pinnipedii_MP2__.RAST.CDS.2419)

32. 6-methyl-3-oxo-octanoyl-ACPNADP+ oxidoreductase, EC 1.1.1.100
   6-methyl-3-oxo-octanoyl-ACP + H+ + NADPH <=> 6-methyl-3-hydroxy-octanoyl-ACP + NADP+  (cytoplasm)
   Genes: Mycobacterium_tuberculosis_variant_pinnipedii_MP2__.RAST.CDS.4110 or Mycobacterium_tuberculosis_variant_pinnipedii_MP2__.RAST.CDS.2973 or Mycobacterium_tuberculosis_variant_pinnipedii_MP2__.RAST.CDS.2155 or Mycobacterium_tuberculosis_variant_pinnipedii_MP2__.RAST.CDS.1930 or Mycobacterium_tuberculosis_variant_pinnipedii_MP2__.RAST.CDS.677 or Mycobacterium_tuberculosis_variant_pinnipedii_MP2__.RAST.CDS.1326

33. 6-methyl-3-hydroxy-octanoyl-ACP hydro-lyase, EC 4.2.1.59
   6-methyl-3-hydroxy-octanoyl-ACP => 6-methyl-trans-oct-2-enoyl-ACP + H2O  (cytoplasm)

34. 6-methyl-trans-oct-2-enoyl-ACPNAD+ oxidoreductase (A-specific), EC 1.3.1.9
   6-methyl-trans-oct-2-enoyl-ACP + H+ + NADH => 6-methyl-octanoyl-ACP + NAD+  (cytoplasm)
   Genes: Mycobacterium_tuberculosis_variant_pinnipedii_MP2__.RAST.CDS.2156

35. 6-methyl-octanoyl-ACPmalonyl-[acyl-carrier-protein] C-acyltransferase (decarboxylating), EC 2.3.1.41
   6-methyl-octanoyl-ACP + H+ + Malonyl-[acyl-carrier protein] => 8-methyl-3-oxo-decanoyl-ACP + acyl carrier protein + CO2  (cytoplasm)
   Genes: Mycobacterium_tuberculosis_variant_pinnipedii_MP2__.RAST.CDS.1961 and (Mycobacterium_tuberculosis_variant_pinnipedii_MP2__.RAST.CDS.2420 or Mycobacterium_tuberculosis_variant_pinnipedii_MP2__.RAST.CDS.2419)

36. 8-methyl-3-oxo-decanoyl-ACPNADP+ oxidoreductase, EC 1.1.1.100
   8-methyl-3-oxo-decanoyl-ACP + H+ + NADPH <=> 8-methyl-3-hydroxy-decanoyl-ACP + NADP+  (cytoplasm)
   Genes: Mycobacterium_tuberculosis_variant_pinnipedii_MP2__.RAST.CDS.1930 or Mycobacterium_tuberculosis_variant_pinnipedii_MP2__.RAST.CDS.677 or Mycobacterium_tuberculosis_variant_pinnipedii_MP2__.RAST.CDS.1326 or Mycobacterium_tuberculosis_variant_pinnipedii_MP2__.RAST.CDS.4110 or Mycobacterium_tuberculosis_variant_pinnipedii_MP2__.RAST.CDS.2973 or Mycobacterium_tuberculosis_variant_pinnipedii_MP2__.RAST.CDS.2155

37. 8-methyl-3-hydroxy-decanoyl-ACP hydro-lyase, EC 4.2.1.59
   8-methyl-3-hydroxy-decanoyl-ACP => 8-methyl-trans-dec-2-enoyl-ACP + H2O  (cytoplasm)

38. 8-methyl-trans-dec-2-enoyl-ACPNAD+ oxidoreductase (A-specific), EC 1.3.1.9
   8-methyl-trans-dec-2-enoyl-ACP + H+ + NADH => 8-methyl-decanoyl-ACP + NAD+  (cytoplasm)
   Genes: Mycobacterium_tuberculosis_variant_pinnipedii_MP2__.RAST.CDS.2156

39. 8-methyl-decanoyl-ACPmalonyl-[acyl-carrier-protein] C-acyltransferase (decarboxylating), EC 2.3.1.41
   8-methyl-decanoyl-ACP + H+ + Malonyl-[acyl-carrier protein] => 10-methyl-3-oxo-dodecanoyl-ACP + acyl carrier protein + CO2  (cytoplasm)
   Genes: Mycobacterium_tuberculosis_variant_pinnipedii_MP2__.RAST.CDS.1961 and (Mycobacterium_tuberculosis_variant_pinnipedii_MP2__.RAST.CDS.2420 or Mycobacterium_tuberculosis_variant_pinnipedii_MP2__.RAST.CDS.2419)

40. 10-methyl-3-oxo-dodecanoyl-ACPNADP+ oxidoreductase, EC 1.1.1.100
   10-methyl-3-oxo-dodecanoyl-ACP + H+ + NADPH <=> 10-methyl-3-hydroxy-dodecanoyl-ACP + NADP+  (cytoplasm)
   Genes: Mycobacterium_tuberculosis_variant_pinnipedii_MP2__.RAST.CDS.4110 or Mycobacterium_tuberculosis_variant_pinnipedii_MP2__.RAST.CDS.2155 or Mycobacterium_tuberculosis_variant_pinnipedii_MP2__.RAST.CDS.2973 or Mycobacterium_tuberculosis_variant_pinnipedii_MP2__.RAST.CDS.677 or Mycobacterium_tuberculosis_variant_pinnipedii_MP2__.RAST.CDS.1930 or Mycobacterium_tuberculosis_variant_pinnipedii_MP2__.RAST.CDS.1326

41. 10-methyl-3-hydroxy-dodecanoyl-ACP hydro-lyase, EC 4.2.1.59
   10-methyl-3-hydroxy-dodecanoyl-ACP => 10-methyl-trans-dodec-2-enoyl-ACP + H2O  (cytoplasm)

42. 10-methyl-trans-dodec-2-enoyl-ACPNAD+ oxidoreductase (A-specific), EC 1.3.1.9
   10-methyl-trans-dodec-2-enoyl-ACP + H+ + NADH => 10-methyl-dodecanoyl-ACP + NAD+  (cytoplasm)
   Genes: Mycobacterium_tuberculosis_variant_pinnipedii_MP2__.RAST.CDS.2156

43. 10-methyl-dodecanoyl-ACPmalonyl-[acyl-carrier-protein] C-acyltransferase (decarboxylating), EC 2.3.1.41
   10-methyl-dodecanoyl-ACP + H+ + Malonyl-[acyl-carrier protein] => 12-methyl-3-oxo-tetra-decanoyl-ACP + acyl carrier protein + CO2  (cytoplasm)
   Genes: Mycobacterium_tuberculosis_variant_pinnipedii_MP2__.RAST.CDS.1961 and (Mycobacterium_tuberculosis_variant_pinnipedii_MP2__.RAST.CDS.2419 or Mycobacterium_tuberculosis_variant_pinnipedii_MP2__.RAST.CDS.2420)

44. 12-methyl-3-oxo-tetra-decanoyl-ACPNADP+ oxidoreductase, EC 1.1.1.100
   12-methyl-3-oxo-tetra-decanoyl-ACP + H+ + NADPH <=> 12-methyl-3-hydroxy-tetra-decanoyl-ACP + NADP+  (cytoplasm)
   Genes: Mycobacterium_tuberculosis_variant_pinnipedii_MP2__.RAST.CDS.2155 or Mycobacterium_tuberculosis_variant_pinnipedii_MP2__.RAST.CDS.2973 or Mycobacterium_tuberculosis_variant_pinnipedii_MP2__.RAST.CDS.4110 or Mycobacterium_tuberculosis_variant_pinnipedii_MP2__.RAST.CDS.1326 or Mycobacterium_tuberculosis_variant_pinnipedii_MP2__.RAST.CDS.677 or Mycobacterium_tuberculosis_variant_pinnipedii_MP2__.RAST.CDS.1930

45. 12-methyl-3-hydroxy-tetra-decanoyl-ACP hydro-lyase, EC 4.2.1.59
   12-methyl-3-hydroxy-tetra-decanoyl-ACP => 12-methyl-trans-tetra-dec-2-enoyl-ACP + H2O  (cytoplasm)

46. 12-methyl-trans-tetra-dec-2-enoyl-ACPNAD+ oxidoreductase (A-specific), EC 1.3.1.9
   12-methyl-trans-tetra-dec-2-enoyl-ACP + H+ + NADH => 12-methyl-tetra-decanoyl-ACP + NAD+  (cytoplasm)
   Genes: Mycobacterium_tuberculosis_variant_pinnipedii_MP2__.RAST.CDS.2156

47. 12-methyl-tetra-decanoyl-ACPmalonyl-[acyl-carrier-protein] C-acyltransferase (decarboxylating), EC 2.3.1.41
   12-methyl-tetra-decanoyl-ACP + H+ + Malonyl-[acyl-carrier protein] => 14-methyl-3-oxo-hexa-decanoyl-ACP + acyl carrier protein + CO2  (cytoplasm)
   Genes: Mycobacterium_tuberculosis_variant_pinnipedii_MP2__.RAST.CDS.1961 and (Mycobacterium_tuberculosis_variant_pinnipedii_MP2__.RAST.CDS.2420 or Mycobacterium_tuberculosis_variant_pinnipedii_MP2__.RAST.CDS.2419)

48. 14-methyl-3-oxo-hexa-decanoyl-ACPNADP+ oxidoreductase, EC 1.1.1.100
   14-methyl-3-oxo-hexa-decanoyl-ACP + H+ + NADPH <=> 14-methyl-3-hydroxy-hexa-decanoyl-ACP + NADP+  (cytoplasm)
   Genes: Mycobacterium_tuberculosis_variant_pinnipedii_MP2__.RAST.CDS.677 or Mycobacterium_tuberculosis_variant_pinnipedii_MP2__.RAST.CDS.1930 or Mycobacterium_tuberculosis_variant_pinnipedii_MP2__.RAST.CDS.1326 or Mycobacterium_tuberculosis_variant_pinnipedii_MP2__.RAST.CDS.4110 or Mycobacterium_tuberculosis_variant_pinnipedii_MP2__.RAST.CDS.2973 or Mycobacterium_tuberculosis_variant_pinnipedii_MP2__.RAST.CDS.2155

49. 14-methyl-3-hydroxy-hexa-decanoyl-ACP hydro-lyase, EC 4.2.1.59
   14-methyl-3-hydroxy-hexa-decanoyl-ACP => 14-methyl-trans-hexa-dec-2-enoyl-ACP + H2O  (cytoplasm)

50. 14-methyl-trans-hexa-dec-2-enoyl-ACPNAD+ oxidoreductase (A-specific), EC 1.3.1.9
   14-methyl-trans-hexa-dec-2-enoyl-ACP + H+ + NADH => 14-methyl-hexa-decanoyl-ACP + NAD+  (cytoplasm)
   Genes: Mycobacterium_tuberculosis_variant_pinnipedii_MP2__.RAST.CDS.2156

51. 10-methyl-trans-undec-2-enoyl-ACPNAD+ oxidoreductase (A-specific), EC 1.3.1.9
   10-methyl-trans-undec-2-enoyl-ACP + H+ + NADH => 10-methyl-undecanoyl-ACP + NAD+  (cytoplasm)
   Genes: Mycobacterium_tuberculosis_variant_pinnipedii_MP2__.RAST.CDS.2156

52. 10-methyl-undecanoyl-ACPmalonyl-[acyl-carrier-protein] C-acyltransferase (decarboxylating), EC 2.3.1.41
   10-methyl-undecanoyl-ACP + H+ + Malonyl-[acyl-carrier protein] => 12-methyl-3-oxo-tridecanoyl-ACP + acyl carrier protein + CO2  (cytoplasm)
   Genes: (Mycobacterium_tuberculosis_variant_pinnipedii_MP2__.RAST.CDS.2420 or Mycobacterium_tuberculosis_variant_pinnipedii_MP2__.RAST.CDS.2419) and Mycobacterium_tuberculosis_variant_pinnipedii_MP2__.RAST.CDS.1961

53. 12-methyl-3-oxo-tridecanoyl-ACPNADP+ oxidoreductase, EC 1.1.1.100
   12-methyl-3-oxo-tridecanoyl-ACP + H+ + NADPH <=> 12-methyl-3-hydroxy-tridecanoyl-ACP + NADP+  (cytoplasm)
   Genes: Mycobacterium_tuberculosis_variant_pinnipedii_MP2__.RAST.CDS.1326 or Mycobacterium_tuberculosis_variant_pinnipedii_MP2__.RAST.CDS.1930 or Mycobacterium_tuberculosis_variant_pinnipedii_MP2__.RAST.CDS.677 or Mycobacterium_tuberculosis_variant_pinnipedii_MP2__.RAST.CDS.2155 or Mycobacterium_tuberculosis_variant_pinnipedii_MP2__.RAST.CDS.2973 or Mycobacterium_tuberculosis_variant_pinnipedii_MP2__.RAST.CDS.4110

54. 12-methyl-trans-tridec-2-enoyl-ACPNAD+ oxidoreductase (A-specific), EC 1.3.1.9
   12-methyl-trans-tridec-2-enoyl-ACP + H+ + NADH => 12-methyl-tridecanoyl-ACP + NAD+  (cytoplasm)
   Genes: Mycobacterium_tuberculosis_variant_pinnipedii_MP2__.RAST.CDS.2156

55. 12-methyl-tridecanoyl-ACPmalonyl-[acyl-carrier-protein] C-acyltransferase (decarboxylating), EC 2.3.1.41
   12-methyl-tridecanoyl-ACP + H+ + Malonyl-[acyl-carrier protein] => 14-methyl-3-oxo-pentadecanoyl-ACP + acyl carrier protein + CO2  (cytoplasm)
   Genes: Mycobacterium_tuberculosis_variant_pinnipedii_MP2__.RAST.CDS.1961 and (Mycobacterium_tuberculosis_variant_pinnipedii_MP2__.RAST.CDS.2419 or Mycobacterium_tuberculosis_variant_pinnipedii_MP2__.RAST.CDS.2420)

56. 14-methyl-3-oxo-pentadecanoyl-ACPNADP+ oxidoreductase, EC 1.1.1.100
   14-methyl-3-oxo-pentadecanoyl-ACP + H+ + NADPH <=> 14-methyl-3-hydroxy-pentadecanoyl-ACP + NADP+  (cytoplasm)
   Genes: Mycobacterium_tuberculosis_variant_pinnipedii_MP2__.RAST.CDS.4110 or Mycobacterium_tuberculosis_variant_pinnipedii_MP2__.RAST.CDS.2155 or Mycobacterium_tuberculosis_variant_pinnipedii_MP2__.RAST.CDS.2973 or Mycobacterium_tuberculosis_variant_pinnipedii_MP2__.RAST.CDS.1930 or Mycobacterium_tuberculosis_variant_pinnipedii_MP2__.RAST.CDS.677 or Mycobacterium_tuberculosis_variant_pinnipedii_MP2__.RAST.CDS.1326

57. 14-methyl-trans-pentadec-2-enoyl-ACPNAD+ oxidoreductase (A-specific), EC 1.3.1.9
   14-methyl-trans-pentadec-2-enoyl-ACP + H+ + NADH => 14-methyl-pentadecanoyl-ACP + NAD+  (cytoplasm)
   Genes: Mycobacterium_tuberculosis_variant_pinnipedii_MP2__.RAST.CDS.2156

58. enoyl-[acyl-carrier-protein] reductase (NADH) (n-C16:0), EC 1.3.1.9
   H+ + NADH + trans-Hexadec-2-enoyl-[acyl-carrier protein] => NAD+ + Palmitoyl-ACP (n-C16:0ACP)  (cytoplasm)
   Genes: Mycobacterium_tuberculosis_variant_pinnipedii_MP2__.RAST.CDS.2156

59. 3-oxoacyl-[acyl-carrier-protein] synthase (n-C18:0), EC 2.3.1.41
   H+ + Malonyl-[acyl-carrier protein] + Palmitoyl-ACP (n-C16:0ACP) => 3-Oxooctadecanoyl-[acyl-carrier protein] + acyl carrier protein + CO2  (cytoplasm)
   Genes: Mycobacterium_tuberculosis_variant_pinnipedii_MP2__.RAST.CDS.1961 and (Mycobacterium_tuberculosis_variant_pinnipedii_MP2__.RAST.CDS.2419 or Mycobacterium_tuberculosis_variant_pinnipedii_MP2__.RAST.CDS.2420)

60. 3-oxoacyl-[acyl-carrier-protein] reductase (n-C18:0), EC 1.1.1.100
   3-Oxooctadecanoyl-[acyl-carrier protein] + H+ + NADPH <=> (R)-3-Hydroxyoctadecanoyl-[acyl-carrier protein] + NADP+  (cytoplasm)
   Genes: Mycobacterium_tuberculosis_variant_pinnipedii_MP2__.RAST.CDS.677 or Mycobacterium_tuberculosis_variant_pinnipedii_MP2__.RAST.CDS.1930 or Mycobacterium_tuberculosis_variant_pinnipedii_MP2__.RAST.CDS.1326 or Mycobacterium_tuberculosis_variant_pinnipedii_MP2__.RAST.CDS.4110 or Mycobacterium_tuberculosis_variant_pinnipedii_MP2__.RAST.CDS.2973 or Mycobacterium_tuberculosis_variant_pinnipedii_MP2__.RAST.CDS.2155

61. 3-hydroxyacyl-[acyl-carrier-protein] dehydratase (n-C18:0), EC 4.2.1.59
   (R)-3-Hydroxyoctadecanoyl-[acyl-carrier protein] => H2O + trans-octadec-2-enoyl-[acyl-carrier protein]  (cytoplasm)

62. enoyl-[acyl-carrier-protein] reductase (NADH) (n-C18:0), EC 1.3.1.9
   H+ + NADH + trans-octadec-2-enoyl-[acyl-carrier protein] => NAD+ + Octadecanoyl-ACP (n-C18:0ACP)  (cytoplasm)
   Genes: Mycobacterium_tuberculosis_variant_pinnipedii_MP2__.RAST.CDS.2156

63. 4-methyl-trans-pent-2-enoyl-ACPNAD+ oxidoreductase (A-specific), EC 1.3.1.9
   4-methyl-trans-pent-2-enoyl-ACP + H+ + NADH => 4-methyl-pentanoyl-ACP + NAD+  (cytoplasm)
   Genes: Mycobacterium_tuberculosis_variant_pinnipedii_MP2__.RAST.CDS.2156

64. 4-methyl-pentanoyl-ACPmalonyl-[acyl-carrier-protein] C-acyltransferase (decarboxylating), EC 2.3.1.41
   4-methyl-pentanoyl-ACP + H+ + Malonyl-[acyl-carrier protein] => 6-methyl-3-oxo-heptanoyl-ACP + acyl carrier protein + CO2  (cytoplasm)
   Genes: (Mycobacterium_tuberculosis_variant_pinnipedii_MP2__.RAST.CDS.2419 or Mycobacterium_tuberculosis_variant_pinnipedii_MP2__.RAST.CDS.2420) and Mycobacterium_tuberculosis_variant_pinnipedii_MP2__.RAST.CDS.1961

65. 6-methyl-3-oxo-heptanoyl-ACPNADP+ oxidoreductase, EC 1.1.1.100
   6-methyl-3-oxo-heptanoyl-ACP + H+ + NADPH <=> 6-methyl-3-hydroxy-heptanoyl-ACP + NADP+  (cytoplasm)
   Genes: Mycobacterium_tuberculosis_variant_pinnipedii_MP2__.RAST.CDS.2155 or Mycobacterium_tuberculosis_variant_pinnipedii_MP2__.RAST.CDS.2973 or Mycobacterium_tuberculosis_variant_pinnipedii_MP2__.RAST.CDS.4110 or Mycobacterium_tuberculosis_variant_pinnipedii_MP2__.RAST.CDS.1326 or Mycobacterium_tuberculosis_variant_pinnipedii_MP2__.RAST.CDS.677 or Mycobacterium_tuberculosis_variant_pinnipedii_MP2__.RAST.CDS.1930

66. 6-methyl-trans-hept-2-enoyl-ACPNAD+ oxidoreductase (A-specific), EC 1.3.1.9
   6-methyl-trans-hept-2-enoyl-ACP + H+ + NADH => 6-methyl-heptanoyl-ACP + NAD+  (cytoplasm)
   Genes: Mycobacterium_tuberculosis_variant_pinnipedii_MP2__.RAST.CDS.2156

67. 6-methyl-heptanoyl-ACPmalonyl-[acyl-carrier-protein] C-acyltransferase (decarboxylating), EC 2.3.1.41
   6-methyl-heptanoyl-ACP + H+ + Malonyl-[acyl-carrier protein] => 8-methyl-3-oxo-nonanoyl-ACP + acyl carrier protein + CO2  (cytoplasm)
   Genes: (Mycobacterium_tuberculosis_variant_pinnipedii_MP2__.RAST.CDS.2419 or Mycobacterium_tuberculosis_variant_pinnipedii_MP2__.RAST.CDS.2420) and Mycobacterium_tuberculosis_variant_pinnipedii_MP2__.RAST.CDS.1961

68. 8-methyl-3-oxo-nonanoyl-ACPNADP+ oxidoreductase, EC 1.1.1.100
   8-methyl-3-oxo-nonanoyl-ACP + H+ + NADPH <=> 8-methyl-3-hydroxy-nonanoyl-ACP + NADP+  (cytoplasm)
   Genes: Mycobacterium_tuberculosis_variant_pinnipedii_MP2__.RAST.CDS.2973 or Mycobacterium_tuberculosis_variant_pinnipedii_MP2__.RAST.CDS.2155 or Mycobacterium_tuberculosis_variant_pinnipedii_MP2__.RAST.CDS.4110 or Mycobacterium_tuberculosis_variant_pinnipedii_MP2__.RAST.CDS.1326 or Mycobacterium_tuberculosis_variant_pinnipedii_MP2__.RAST.CDS.1930 or Mycobacterium_tuberculosis_variant_pinnipedii_MP2__.RAST.CDS.677

69. 8-methyl-trans-non-2-enoyl-ACPNAD+ oxidoreductase (A-specific), EC 1.3.1.9
   8-methyl-trans-non-2-enoyl-ACP + H+ + NADH => 8-methyl-nonanoyl-ACP + NAD+  (cytoplasm)
   Genes: Mycobacterium_tuberculosis_variant_pinnipedii_MP2__.RAST.CDS.2156

70. 8-methyl-nonanoyl-ACPmalonyl-[acyl-carrier-protein] C-acyltransferase (decarboxylating), EC 2.3.1.41
   8-methyl-nonanoyl-ACP + H+ + Malonyl-[acyl-carrier protein] => 10-methyl-3-oxo-undecanoyl-ACP + acyl carrier protein + CO2  (cytoplasm)
   Genes: Mycobacterium_tuberculosis_variant_pinnipedii_MP2__.RAST.CDS.1961 and (Mycobacterium_tuberculosis_variant_pinnipedii_MP2__.RAST.CDS.2419 or Mycobacterium_tuberculosis_variant_pinnipedii_MP2__.RAST.CDS.2420)